Organism: Buteo japonicus. Proteins placed by automatic annotation (unreviewed entries).

Member: phosphatidylinositol-4,5-bisphosphate 3-kinase (EC 2.7.1.153). Genes: ENSBJAG00000005355.1 (A0A8C0AVF1)
  a 1,2-diacyl-sn-glycero-3-phospho-(1D-myo-inositol-4,5-bisphosphate) + ATP = a 1,2-diacyl-sn-glycero-3-phospho-(1D-myo-inositol-3,4,5-trisphosphate) + ADP + H(+) [RHEA:21292]
Member: phosphatidylinositol-4,5-bisphosphate 3-kinase (EC 2.7.1.153); phosphatidylinositol 3-kinase (EC 2.7.1.137). Genes: ENSBJAG00000006464.1 (A0A8C0HLR9)
  a 1,2-diacyl-sn-glycero-3-phospho-(1D-myo-inositol-4,5-bisphosphate) + ATP = a 1,2-diacyl-sn-glycero-3-phospho-(1D-myo-inositol-3,4,5-trisphosphate) + ADP + H(+) [RHEA:21292]
  a 1,2-diacyl-sn-glycero-3-phospho-(1D-myo-inositol) + ATP = a 1,2-diacyl-sn-glycero-3-phospho-(1D-myo-inositol-3-phosphate) + ADP + H(+) [RHEA:12709]
  1-octadecanoyl-2-(5Z,8Z,11Z,14Z)-eicosatetraenoyl-sn-glycero-3-phospho-1D-myo-inositol 4,5-bisphosphate + ATP = 1-octadecanoyl-2-(5Z,8Z,11Z,14Z-eicosatetraenoyl)-sn-glycero-3-phospho-(1D-myo-inositol 3,4,5-triphosphate) + ADP + H(+) [RHEA:43396]
Member: phosphatidylinositol-4,5-bisphosphate 3-kinase (EC 2.7.1.153); non-specific serine/threonine protein kinase (EC 2.7.11.1); phosphatidylinositol 3-kinase (EC 2.7.1.137); phosphatidylinositol-4-phosphate 3-kinase (EC 2.7.1.154). Genes: ENSBJAG00000008642.1 (A0A8C0B7E3)
  a 1,2-diacyl-sn-glycero-3-phospho-(1D-myo-inositol-4,5-bisphosphate) + ATP = a 1,2-diacyl-sn-glycero-3-phospho-(1D-myo-inositol-3,4,5-trisphosphate) + ADP + H(+) [RHEA:21292]
  L-seryl-[protein] + ATP = O-phospho-L-seryl-[protein] + ADP + H(+) [RHEA:17989]
  a 1,2-diacyl-sn-glycero-3-phospho-(1D-myo-inositol) + ATP = a 1,2-diacyl-sn-glycero-3-phospho-(1D-myo-inositol-3-phosphate) + ADP + H(+) [RHEA:12709]
  a 1,2-diacyl-sn-glycero-3-phospho-(1D-myo-inositol 4-phosphate) + ATP = a 1,2-diacyl-sn-glycero-3-phospho-(1D-myo-inositol-3,4-bisphosphate) + ADP + H(+) [RHEA:18373]
Member: phosphatidylinositol-4,5-bisphosphate 3-kinase (EC 2.7.1.153); non-specific serine/threonine protein kinase (EC 2.7.11.1). Genes: ENSBJAG00000006587.1 (A0A8C0B080)
  a 1,2-diacyl-sn-glycero-3-phospho-(1D-myo-inositol-4,5-bisphosphate) + ATP = a 1,2-diacyl-sn-glycero-3-phospho-(1D-myo-inositol-3,4,5-trisphosphate) + ADP + H(+) [RHEA:21292]
  L-seryl-[protein] + ATP = O-phospho-L-seryl-[protein] + ADP + H(+) [RHEA:17989]
  1-octadecanoyl-2-(5Z,8Z,11Z,14Z)-eicosatetraenoyl-sn-glycero-3-phospho-1D-myo-inositol 4,5-bisphosphate + ATP = 1-octadecanoyl-2-(5Z,8Z,11Z,14Z-eicosatetraenoyl)-sn-glycero-3-phospho-(1D-myo-inositol 3,4,5-triphosphate) + ADP + H(+) [RHEA:43396]
Member: phosphatidylinositol-4,5-bisphosphate 3-kinase (EC 2.7.1.153); non-specific serine/threonine protein kinase (EC 2.7.11.1); phosphatidylinositol 3-kinase (EC 2.7.1.137). Genes: ENSBJAG00000005355.1 (A0A8C0AVB5)
  a 1,2-diacyl-sn-glycero-3-phospho-(1D-myo-inositol-4,5-bisphosphate) + ATP = a 1,2-diacyl-sn-glycero-3-phospho-(1D-myo-inositol-3,4,5-trisphosphate) + ADP + H(+) [RHEA:21292]
  L-seryl-[protein] + ATP = O-phospho-L-seryl-[protein] + ADP + H(+) [RHEA:17989]
  1-octadecanoyl-2-(5Z,8Z,11Z,14Z)-eicosatetraenoyl-sn-glycero-3-phospho-1D-myo-inositol 4,5-bisphosphate + ATP = 1-octadecanoyl-2-(5Z,8Z,11Z,14Z-eicosatetraenoyl)-sn-glycero-3-phospho-(1D-myo-inositol 3,4,5-triphosphate) + ADP + H(+) [RHEA:43396]
  a 1,2-diacyl-sn-glycero-3-phospho-(1D-myo-inositol) + ATP = a 1,2-diacyl-sn-glycero-3-phospho-(1D-myo-inositol-3-phosphate) + ADP + H(+) [RHEA:12709]
  1,2-dioctanoyl-sn-glycero-3-phospho-(1D-myo-inositol-4,5-bisphosphate) + ATP = 1,2-dioctanoyl-sn-glycero-3-phospho-(1D-myo-inositol-3,4,5-trisphosphate) + ADP + H(+) [RHEA:55632]
Member: phosphatidylinositol-4,5-bisphosphate 3-kinase (EC 2.7.1.153). Genes: ENSBJAG00000006464.1 (A0A8C0HLS1)
  a 1,2-diacyl-sn-glycero-3-phospho-(1D-myo-inositol-4,5-bisphosphate) + ATP = a 1,2-diacyl-sn-glycero-3-phospho-(1D-myo-inositol-3,4,5-trisphosphate) + ADP + H(+) [RHEA:21292]
  1-octadecanoyl-2-(5Z,8Z,11Z,14Z)-eicosatetraenoyl-sn-glycero-3-phospho-1D-myo-inositol 4,5-bisphosphate + ATP = 1-octadecanoyl-2-(5Z,8Z,11Z,14Z-eicosatetraenoyl)-sn-glycero-3-phospho-(1D-myo-inositol 3,4,5-triphosphate) + ADP + H(+) [RHEA:43396]
Member: phosphatidylinositol-4,5-bisphosphate 3-kinase (EC 2.7.1.153); phosphatidylinositol 3-kinase (EC 2.7.1.137). Genes: ENSBJAG00000006464.1 (A0A8C0B893)
  a 1,2-diacyl-sn-glycero-3-phospho-(1D-myo-inositol-4,5-bisphosphate) + ATP = a 1,2-diacyl-sn-glycero-3-phospho-(1D-myo-inositol-3,4,5-trisphosphate) + ADP + H(+) [RHEA:21292]
  1-octadecanoyl-2-(5Z,8Z,11Z,14Z)-eicosatetraenoyl-sn-glycero-3-phospho-1D-myo-inositol 4,5-bisphosphate + ATP = 1-octadecanoyl-2-(5Z,8Z,11Z,14Z-eicosatetraenoyl)-sn-glycero-3-phospho-(1D-myo-inositol 3,4,5-triphosphate) + ADP + H(+) [RHEA:43396]
  a 1,2-diacyl-sn-glycero-3-phospho-(1D-myo-inositol) + ATP = a 1,2-diacyl-sn-glycero-3-phospho-(1D-myo-inositol-3-phosphate) + ADP + H(+) [RHEA:12709]

Pathway: phosphatidylinositol phosphate biosynthesis (phospholipid metabolism) in Buteo japonicus.
